Transport, extracellular in Mycobacterium minnesotense DSM 45633
Subsystem of EMBL GEMs Mycobacterium minnesotense DSM 45633, a genome-scale metabolic model of Mycobacterium minnesotense DSM 45633. It holds 28 reactions and 11 genes.
The model file names no subsystems; reactions are grouped by the subsystem or pathway that their identifiers have in BiGG, VMH, KEGG or MetaCyc, so a group may be only a fragment of its pathway.

- Acetoacetate [extracellular space] + H+ [extracellular space] ⇌ Acetoacetate [cytosol] + H+ [cytosol]. Acetoacetate transport via proton symport, encoded by WP_083027823.1.
- Acetaldehyde [extracellular space] ⇌ Acetaldehyde [cytosol]. Acetaldehyde reversible transport, spontaneous (no gene).
- N-Acetylneuraminate [extracellular space] + H+ [extracellular space] → N-Acetylneuraminate [cytosol] + H+ [cytosol]. N-acetylneuraminate proton symport, encoded by WP_083022482.1.
- L-Arginine [extracellular space] + H+ [extracellular space] → L-Arginine [cytosol] + H+ [cytosol]. L arganine reversible transport via proton symport, encoded by WP_083026055.1.
- Butyrate (n-C4:0) [extracellular space] + H+ [extracellular space] ⇌ Butyrate (n-C4:0) [cytosol] + H+ [cytosol]. Butyrate transport via proton symport, reversible, encoded by WP_083027823.1.
- Benzoate [extracellular space] ⇌ Benzoate [cytosol]. Benzoate transport (diffusion), spontaneous (no gene).
- ATP [cytosol] + 2 Calcium [cytosol] + H2O [cytosol] → ADP [cytosol] + Phosphate [cytosol] + 2 Calcium [extracellular space] + H+ [extracellular space]. CAATPS, encoded by WP_083022615.1.
- CO2 [extracellular space] ⇌ CO2 [cytosol]. CO2 transporter via diffusion, spontaneous (no gene).
- Cytidine [extracellular space] + Sodium [extracellular space] → Cytidine [cytosol] + Sodium [cytosol]. Cytidine transport in via sodium symport, no gene assigned.
- Deoxyadenosine [extracellular space] + H+ [extracellular space] → Deoxyadenosine [cytosol] + H+ [cytosol]. Deoxyadenosine transport in via proton symport, no gene assigned.
- D-Glyceraldehyde [extracellular space] ⇌ D-Glyceraldehyde [cytosol]. Glyceraldehyde facilitated diffusion, encoded by WP_083024636.1.
- Glycerol [cytosol] ⇌ Glycerol [extracellular space]. Glycerol transport via channel, encoded by WP_083024636.1.
- H2O [extracellular space] ⇌ H2O [cytosol]. H2O transport via diffusion, spontaneous (no gene).
- Hydrogen sulfide [extracellular space] ⇌ Hydrogen sulfide [cytosol]. H2St, spontaneous (no gene).
- H+ [extracellular space] + L-Idonate [extracellular space] ⇌ H+ [cytosol] + L-Idonate [cytosol]. L-idonate transport via proton symport, reversible (EC 3.6.3), no gene assigned.
- H+ [extracellular space] + Lactose [extracellular space] ⇌ H+ [cytosol] + Lactose [cytosol]. Lactose transport via proton symport, no gene assigned.
- H+ [extracellular space] + L-Lactate [extracellular space] ⇌ H+ [cytosol] + L-Lactate [cytosol]. L lactate reversible transport via proton symport, encoded by WP_083022488.1.
- H+ [extracellular space] + Melibiose [extracellular space] → H+ [cytosol] + Melibiose [cytosol]. Melibiose transport in via symport, no gene assigned.
- Sodium [cytosol] + H+ [extracellular space] → H+ [cytosol] + Sodium [extracellular space]. Sodium proton antiporter  HNA is 11, encoded by WP_083022409.1 or WP_083025858.1 or WP_083025942.1 or WP_083025944.1.
- Ammonium [extracellular space] ⇌ Ammonium [cytosol]. Ammonia reversible transport, encoded by WP_083024164.1 (can also be spontaneous).
- Nitric oxide [extracellular space] ⇌ Nitric oxide [cytosol]. NO transport (diffusion), no gene assigned.
- O2 [extracellular space] ⇌ O2 [cytosol]. O2 transport  diffusion, spontaneous (no gene).
- H+ [extracellular space] + L-Proline [extracellular space] ⇌ H+ [cytosol] + L-Proline [cytosol]. L proline reversible transport via proton symport, encoded by WP_083022482.1.
- H+ [extracellular space] + Putrescine [extracellular space] → H+ [cytosol] + Putrescine [cytosol]. Putrescine transport in via proton symport, reversible, no gene assigned.
- Pyridoxine [extracellular space] ⇌ Pyridoxine [cytosol]. Pyridoxine transport via diffusion, no gene assigned.
- H+ [extracellular space] + Pyruvate [extracellular space] ⇌ H+ [cytosol] + Pyruvate [cytosol]. Pyruvate transport in via proton symport, encoded by WP_083022488.1.
- Urea [extracellular space] ⇌ Urea [cytosol]. Urea transport via facilitate diffusion, encoded by WP_083024636.1.
- H+ [extracellular space] + Xanthosine [extracellular space] ⇌ H+ [cytosol] + Xanthosine [cytosol]. Xanthosine transport in via proton symport, no gene assigned.

Genes: WP_083027823.1, WP_083022482.1, WP_083026055.1, WP_083022615.1, WP_083024636.1, WP_083022488.1, WP_083022409.1, WP_083025858.1, WP_083025942.1, WP_083025944.1, WP_083024164.1